A KEGG organism pathway
Organism: Mumia sp. ZJ1417 (Prokaryotes > Bacteria > Actinomycetota > Mumia)
Projected from a reference pathway through KEGG orthologs, so not all of it need apply to this organism.

## Reactions
  Chloroacetaldehyde => Chloroacetic acid. Chloroacetaldehyde + NAD+ + H2O <=> Chloroacetic acid + NADH + H+ (R05286, EC 1.2.1.3). Catalysed by aldehyde dehydrogenase (NAD+): H4N58_15830.
  Chloroacetic acid => Glycolate. Chloroacetic acid + H2O <=> Glycolate + Hydrochloric acid (R05287, EC 3.8.1.2). Catalysed by 2-haloacid dehalogenase: H4N58_03595.
  trans-3-Chloro-2-propene-1-ol => trans-3-Chloroallyl aldehyde. trans-3-Chloro-2-propene-1-ol + NAD+ <=> trans-3-Chloroallyl aldehyde + NADH + H+ (R05233, EC 1.1.1.1). Catalysed by alcohol dehydrogenase, propanol-preferring: H4N58_02110, H4N58_10910.
  trans-3-Chloroallyl aldehyde => trans-3-Chloroacrylic acid. trans-3-Chloroallyl aldehyde + H2O <=> trans-3-Chloroacrylic acid + 2 H+ (R05237, EC 1.2.1.3). Catalysed by aldehyde dehydrogenase (NAD+): H4N58_15830.
  cis-3-Chloro-2-propene-1-ol => cis-3-Chloroallyl aldehyde. cis-3-Chloro-2-propene-1-ol + NAD+ <=> cis-3-Chloroallyl aldehyde + NADH + H+ (R05234, EC 1.1.1.1). Catalysed by alcohol dehydrogenase, propanol-preferring: H4N58_02110, H4N58_10910.
  cis-3-Chloroallyl aldehyde => cis-3-Chloroacrylic acid. cis-3-Chloroallyl aldehyde + H2O <=> cis-3-Chloroacrylic acid + 2 H+ (R05238, EC 1.2.1.3). Catalysed by aldehyde dehydrogenase (NAD+): H4N58_15830.

This pathway is Chloroalkane and chloroalkene degradation - Mumia sp. ZJ1417.
KEGG pathway muz00625
Class: Metabolism > Xenobiotics biodegradation and metabolism
